# Phytohormone action > abscisic acid > perception and signalling > signal transducer (AIP2)

Organism: Brassica napus
Source: MapMan bin assignment (PLAZA 5.0)

Genes assigned to this bin (3):
- A03p10340
- C03p11870
- A09p23530

Identifier: 11.1.2.2
Parent bin: Phytohormone action > abscisic acid > perception and signalling
